Organism: Citrullus lanatus

Inferred computationally, by protein orthology, from the curated rice pathway; names of forms and residue numbers follow that pathway's proteins.

Steps (the source gives no order; links and order are inferred where one step's product is used by another):

Step 1: Expression of bZIP23 (ABA-dependent)
Outputs: Homologues of OsAREB8
Location: nucleoplasm
Activators (+): ABA
Where:
  Homologues of OsAREB8 = any of Cla016019, Cla022580
  ABA = (+)-abscisate
Leads to: step 2

Step 2: Expression of TOC1 (ABA-dependent)
Outputs: Cla018592
Location: nucleoplasm
Activators (+): Homologues of OsAREB8
Leads to: step 4

Step 3: Expression of Ehd2 (ABA-dependent)
Outputs: Homologues of Ehd2
Location: nucleoplasm
Where:
  Homologues of Ehd2 = any of Cla014683, Cla014139, Cla018432
Leads to: step 4

Step 4: Expression of florigens (ABA-dependent)
Outputs: Cla009504
Location: nucleoplasm
Activators (+): Homologues of Ehd2 | Cla018592

Step 5: Expression of Ehd1 (ABA-dependent)
Outputs: Homologues of Ehd1
Location: nucleoplasm
Where:
  Homologues of Ehd1 = any of Cla018821, Cla018819, Cla006991, Cla016148

Participating genes (11): Cla006991, Cla009504, Cla014139, Cla014683, Cla016019, Cla016148, Cla018432, Cla018592, Cla018819, Cla018821, Cla022580

Pathway: Drought escape (DE) via ABA-dependent pathway
Plant Reactome R-CLA-9928995

Parent pathway: Mild drought